L-leucine degradation I in Candidatus Gallimonas merdigallinarum
Subsystem of Gallimonas_merdigallinarum_corn_gapFilled_adapted (ParkinsonLab/Chicken_microbiome), a genome-scale metabolic model of Candidatus Gallimonas merdigallinarum. It holds 3 reactions.

- 2-Oxoglutarate + L-Leucine <-> L-Glutamate + 4MOP in the cytosol. L-Leucine:2-oxoglutarate aminotransferase (EC 2.6.1.6, 2.6.1.42), no gene assigned.
- 2-Oxoglutarate + L-Valine <-> L-Glutamate + 3-Methyl-2-oxobutanoate in the cytosol. L-Valine:2-oxoglutarate aminotransferase (EC 2.6.1.6, 2.6.1.42), no gene assigned.
- 2-Oxoglutarate + L-Isoleucine <-> L-Glutamate + 3MOP in the cytosol. L-Isoleucine:2-oxoglutarate aminotransferase (EC 2.6.1.6, 2.6.1.42), no gene assigned.